EMBL GEMs Oceaniovalibus guishaninsula JLT2003, a genome-scale metabolic model of Oceaniovalibus guishaninsula JLT2003: subsystems with one or two reactions
The model file names no subsystems; reactions are grouped by the subsystem or pathway that their identifiers have in BiGG, VMH, KEGG or MetaCyc, so a group may be only a fragment of its pathway.

1. 3-oxoadipyl-CoA thiolase, EC 2.3.1.174
   CoA + 3-Oxoadipyl-CoA => Acetyl-CoA + Succinyl-CoA  (cytosol)
   Genes: WP_007426788.1 or WP_007427823.1
Subsystem: Benzoate degradation

1. Acetyl-CoA synthase (propionate), EC 6.2.1.17
   ATP + CoA + Propionate (n-C3:0) => AMP + Propanoyl-CoA + Diphosphate  (cytosol)
   Genes: WP_007426815.1 or WP_052026152.1
2. Propionyl-CoA carboxylase, EC 6.4.1.3
   ATP + Bicarbonate + Propanoyl-CoA => ADP + H+ + (S)-Methylmalonyl-CoA + Phosphate  (cytosol)
   Genes: WP_007425670.1
Subsystem: Propanoate metabolism

1. Adenylate kinase (Inorganic triphosphate), EC 2.7.4.3
   AMP + Inorganic triphosphate <=> ADP + Diphosphate  (cytosol)
   Genes: WP_007427607.1
2. CTP synthase  NH3, EC 6.3.4.2
   ATP + Ammonium + UTP => ADP + CTP + 2 H+ + Phosphate  (cytosol)
   Genes: WP_007426390.1
Subsystem: Nucleotide Metabolism

1. Adenylate kinase (d form)
   DAMP + DATP <=> 2 DADP  (cytosol)
   Genes: WP_007427607.1
2. Sulfate adenylyltransferase, EC 2.7.7.4
   ATP + H+ + Sulfate => Adenosine 5'-phosphosulfate + Diphosphate  (cytosol)
   Genes: WP_007427013.1
Subsystem: Nucleotides

1. Pyruvate dehydrogenase (dihydrolipoamide dehydrogenase) reversible, EC 1.8.1.4
   NAD+ + Dihydrolipoamide => H+ + NADH + Lipoamide  (cytosol)
   Genes: WP_007425375.1 or WP_007427631.1 or WP_007427855.1
2. Oxoglutarate dehydrogenase (lipoamide), EC 1.2.4.2
   2-Oxoglutarate + H+ + Lipoamide <=> CO2 + S Succinyldihydrolipoamide  (cytosol)
   Genes: WP_007425371.1
Subsystem: TCA cycle

1. L-alanine dehydrogenase, EC 1.4.1.1
   L-Alanine + H2O + NAD+ => H+ + NADH + Ammonium + Pyruvate  (cytosol)
   Genes: WP_007426340.1
2. Ornithine transacetylase, EC 2.3.1.35
   N2-Acetyl-L-ornithine + L-Glutamate <=> N-Acetyl-L-glutamate + Ornithine  (cytosol)
   Genes: WP_007425189.1 or WP_007426611.1
Subsystem: Amino Acid Metabolism

1. Alanine racemase, EC 5.1.1.1
   L-Alanine <=> D-Alanine  (cytosol)
   Genes: WP_007425919.1
2. Aspartate transaminase, EC 2.6.1.1
   2-Oxoglutarate + L-Aspartate <=> L-Glutamate + Oxaloacetate  (cytosol)
   Genes: WP_007425280.1 or WP_007425544.1 or WP_007425984.1 or WP_040610567.1
Subsystem: Alanine and Aspartate Metabolism

1. D-alanine transaminase, EC 2.6.1.21
   2-Oxoglutarate + D-Alanine <=> D-Glutamate + Pyruvate  (cytosol)
   Genes: WP_040610915.1
Subsystem: Stickland Reaction

1. Alcohol dehydrogenase  glycerol  NADP, EC 1.1.1.72
   D-Glyceraldehyde + H+ + NADPH => Glycerol + NADP+  (cytosol)
   Genes: WP_007425172.1 or WP_007427113.1
2. D-Glyceraldehyde dehydrogenase, EC 1.2.1.3
   D-Glyceraldehyde + H2O + NAD+ => (R)-Glycerate + 2 H+ + NADH  (cytosol)
   Genes: WP_007426355.1
Subsystem: Glycerolipid metabolism

1. Aldehyde dehydrogenase  formaldehyde  NAD, EC 1.2.1.46
   Formaldehyde + H2O + NAD+ => Formate + 2 H+ + NADH  (cytosol)
   Genes: WP_007426355.1
Subsystem: Redox Metabolism

1. Allantoin transport in via proton symport
   Allantoin [extracellular space] + H+ [extracellular space] <=> Allantoin [cytosol] + H+ [cytosol]
   Genes: WP_007427901.1
2. Gnnuc, EC 3.2.2.8
   Guanosine + H2O => Guanine + D-Ribose  (cytosol)
   Genes: WP_007425874.1
Subsystem: Purine metabolism

1. B alanine pyruvate aminotransferase, EC 2.6.1.18
   Beta-Alanine + Pyruvate <=> L-Alanine + Malonate semialdehyde  (cytosol)
Subsystem: beta-Alanine metabolism

1. Adenosine 5'-phosphosulfate reductase;, EC 1.8.4.10
   Adenosine 5'-phosphosulfate + Reduced thioredoxin => AMP + 2 H+ + Sulfite + Oxidized thioredoxin  (cytosol)
   Genes: WP_007425931.1
2. FMNH2 dependent monooxygenase
   Reduced FMN + O2 + Taurine => Aminoacetaldehyde + FMN + H+ + H2O + Sulfite  (cytosol)
   Genes: WP_007425173.1
Subsystem: Sulfur metabolism

1. Betaine-aldehyde dehydrogenase, EC 1.2.1.8
   Betaine aldehyde + H2O + NADP+ => Glycine betaine + 2 H+ + NADPH  (cytosol)
   Genes: WP_007426700.1
2. CHOLINE-SULFATASE-RXN, EC 3.1.6.6
   H2O + Choline sulfate => Choline + H+ + Sulfate  (cytosol)
   Genes: WP_040610665.1
Subsystem: Alternate Carbon and Nitrogen source, Amines and Polyamines Metabolism

1. CDAPPA HP, EC 3.6.1.26
   H2O + CDP-Diacylglycerol Hp specific => CMP + 2 H+ + Phosphatidic acid Hp specific  (cytosol)
2. DASYN HP, EC 2.7.7.41
   CTP + H+ + Phosphatidic acid Hp specific <=> Diphosphate + CDP-Diacylglycerol Hp specific  (cytosol)
   Genes: WP_007427501.1
Subsystem: Glycerolipid Synthesis

1. Choline dehydrogenase, EC 1.1.1.1
   Choline + NAD+ => Betaine aldehyde + H+ + NADH  (cytosol)
   Genes: WP_007427809.1
Subsystem: Other Amino Acid Metabolism

1. DCTP deaminase, EC 3.5.4.13
   CTP + H+ + H2O => Ammonium + UTP  (cytosol)
   Genes: WP_007425796.1
2. Thymidylate synthase (FAD dependent), EC 2.1.1.148
   DUMP + H+ + 5,10-Methylenetetrahydrofolate + NADPH => DTMP + NADP+ + 5,6,7,8-Tetrahydrofolate  (cytosol)
   Genes: WP_007425284.1
Subsystem: Pyrimidine metabolism

1. 1,2-Dihydroxy-1,2-dihydrophenylacetyl-CoA Hydratase/Isomerase/Ketothiolase complex
   CoA + 2 H2O + 1,2-Dihydroxy-1,2-dihydrophenylacetyl-CoA => (3S)-3-Hydroxyadipyl-CoA + Acetyl-CoA + H+ + H2  (cytosol)
   Genes: WP_007427823.1 and WP_007427830.1 and WP_007427835.1
Subsystem: Phenylacetyl-CoA pathway

1. GTP cyclohydrolase II
   GTP + 3 H2O => Formate + 2 H+ + Diphosphate + 2 5 Diamino 6 hydroxy 4 5 phosphoribosylamino pyrimidine  (cytosol)
   Genes: WP_007425225.1
2. Diaminohydroxyphosphoribosylaminopyrimidine deaminase
   H+ + H2O + 2 5 Diamino 6 hydroxy 4 5 phosphoribosylamino pyrimidine => 5-Amino-6-(5'-phosphoribosylamino)uracil + Ammonium  (cytosol)
   Genes: WP_007425223.1
Subsystem: Riboflavin metabolism

1. Formate dehydrogenase, EC 1.2.1.2
   Formate + NAD+ => CO2 + NADH  (cytosol)
   Genes: WP_007426633.1 and WP_083848197.1
Subsystem: Methane metabolism

1. FMN reductase  NADPH dependent
   FMN + H+ + NADPH => NADP+ + Flavin mononucleotide reduced  (cytosol)
Subsystem: Membrane bioenergetics

1. GADktpp, EC 1.1.99.3
   FAD [cytosol] + D-Gluconate [periplasm] <=> FADH2 [cytosol] + 2-Dehydro-D-gluconate [periplasm]
   Genes: WP_007426231.1 and WP_007426232.1
Subsystem: Glycolysis

1. Glycine cleavage complex, EC 2.1.2.10
   5,6,7,8-Tetrahydrofolate + S Aminomethyldihydrolipoylprotein => 5,10-Methylenetetrahydrofolate + Ammonium + Dihydrolipolprotein  (cytosol)
   Genes: WP_007427108.1
Subsystem: One carbon pool by folate

1. Beta-glucuronidase (tryptophanyl)
   H2O + Tryptophanyl-beta-D-glucuronide => D-Glucuronate + H+ + L-Tryptophan  (cytosol)
2. Glucuronosyltransferase (tryptophanyl)
   L-Tryptophan + UDP-D-glucuronate <=> UDP + Tryptophanyl-beta-D-glucuronide  (cytosol)
Subsystem: Galactose metabolism

1. Hydroxymethylglutaryl-CoA lyase, EC 4.1.3.4
   Hydroxymethylglutaryl CoA => Acetoacetate + Acetyl-CoA  (cytosol)
   Genes: WP_007425993.1
Subsystem: Terpenoid backbone biosynthesis

1. B-ketoacyl synthetase (palmitate, n-C16:0), EC 2.3.1.85
   Acetyl-CoA + 20 H+ + 7 Malonyl-CoA + 14 NADPH => 7 CO2 + 8 CoA + 6 H2O + Hexadecanoate (n-C16:0) + 14 NADP+  (cytosol)
   Genes: WP_007425799.1 and WP_040610968.1
Subsystem: Fatty acid elongation

1. Potassium transport out via proton antiport
   Potassium [cytosol] + H+ [extracellular space] => H+ [cytosol] + Potassium [extracellular space]
   Genes: WP_007426480.1 or WP_007426481.1 or WP_007426483.1 or WP_007426484.1 or WP_007426485.1
Subsystem: Channel-type facilitator

1. Lactate dehydrogenase
   Menaquinol 8 + 2 Pyruvate + Dihydrolipoyl carrier protein LarG <=> 2 D-Lactate + Menaquinone 8 + Lipoyl carrier protein LarG  (cytosol)
Subsystem: Anaplerotic Pathway

1. Alpha glucosidase, EC 3.2.1.20
   H2O + Maltose => 2 D-Glucose  (cytosol)
   Genes: WP_007427093.1
Subsystem: Starch and sucrose metabolism

1. Myo Inositol 1 phosphate synthase, EC 5.5.1.4
   D-Glucose 6-phosphate => 1D-myo-Inositol 1-phosphate  (cytosol)
Subsystem: Inositol phosphate metabolism

1. Methylmalonate-semialdehyde dehydrogenase (propanol), EC 1.2.1.87
   CoA + NAD+ + Propanal <=> H+ + NADH + Propanoyl-CoA  (cytosol)
   Genes: WP_007425184.1
Subsystem: 1 2 Propanediol Catabolism

1. Methylmalonate-semialdehyde dehydrogenase (malonic semialdehyde), EC 1.2.1.27
   CoA + Malonate semialdehyde + NAD+ => Acetyl-CoA + CO2 + NADH  (cytosol)
   Genes: WP_007425184.1
Subsystem: Inositol Metabolism

1. MOTS
   Maltoheptaose => Maltooligosyltrehalose  (cytosol)
   Genes: WP_007426202.1
2. MOTH
   H2O + Maltooligosyltrehalose => Maltopentaose + Trehalose  (cytosol)
   Genes: WP_007426201.1
Subsystem: Sugar Metabolism

1. Ammomnium proton dissociation
   H+ + Ammonia <=> Ammonium  (cytosol)
   Genes: none (spontaneous)
Subsystem: Other

1. Nucleoside-triphosphatase (ATP), EC 3.6.4.9
   ATP + H2O => ADP + H+ + Phosphate  (cytosol)
   Genes: WP_007426433.1 or WP_007426587.1
2. ATP maintenance requirement, EC 3.6.1.15, 3.6.1.3, 3.6.1.5
   ATP + H2O => ADP + H+ + Phosphate  (cytosol)
   Genes: none (spontaneous)
Subsystem: Biomass and maintenance functions

1. Rhamnosyltransferase (LPS O16 antigen biosynthesis)
   DTDP-L-rhamnose + Undecaprenyl diphospho N-acetyl-glucosamine => DTDP + H+ + Rhamanosyl-N-acetylglucosamyl-undecaprenyl diphosphate  (cytosol)
   Genes: WP_007427750.1
Subsystem: Arabinogalactan biosynthesis

1. Oxalate decarboxylase, EC 4.1.1.2
   H+ + Oxalate => CO2 + Formate  (cytosol)
Subsystem: Photorespiration/Glyoxylate Degredation

1. Phenylacetic acid transport via outer membrane porin
   Phenylacetic acid [extracellular space] <=> Phenylacetic acid [periplasm]
   Genes: WP_040610176.1
Subsystem: Aromatic Acid Breakdown

1. Pyruvate dehydrogenase (lipoamide), EC 1.2.4.1
   H+ + Pyruvate + Lipoamide => CO2 + S-Acetyldihydrolipoamide  (cytosol)
   Genes: WP_007425269.1
2. Pyruvate dehydrogenase (dihydrolipoamide) reversible, EC 2.3.1.12
   CoA + S-Acetyldihydrolipoamide <=> Acetyl-CoA + Dihydrolipoamide  (cytosol)
   Genes: WP_007425270.1
Subsystem: Gluconeogenesis

1. Phenylacetyl-CoA oxygenase/reductase
   H2 + O2 + Phenylacetyl-CoA => 1,2-Dihydroxy-1,2-dihydrophenylacetyl-CoA  (cytosol)
   Genes: WP_007427824.1 and WP_007427825.1 and WP_007427826.1 and WP_007427828.1 and WP_040611105.1
Subsystem: Phenylalanine metabolism

1. Polyphosphate kinase
   ATP + Diphosphate => ADP + Inorganic triphosphate  (cytosol)
   Genes: WP_007425683.1 or WP_007427392.1
2. Polyphosphate kinase
   ATP + Phosphate => ADP + Diphosphate  (cytosol)
   Genes: WP_007427392.1
Subsystem: Respiration

1. Pyridoxine oxidase, EC 1.4.3.5
   O2 + Pyridoxine => Hydrogen peroxide + Pyridoxal  (cytosol)
   Genes: WP_007426844.1
Subsystem: Vitamin B6 metabolism

1. Pyridoxal oxidase, EC 1.4.3.5
   2 Hydrogen peroxide + Pyridoxamine => 2 H2O + Ammonium + 0.5 O2 + Pyridoxal  (cytosol)
   Genes: WP_007426844.1
Subsystem: Pyridoxine Metabolism

1. Sucrose phosphate synthase, EC 2.4.1.14
   D-Fructose 6-phosphate + UDPglucose => H+ + Sucrose 6-phosphate + UDP  (cytosol)
2. Sucrose-phosphate phosphatase, EC 3.1.3.24
   H2O + Sucrose 6-phosphate => Phosphate + Sucrose  (cytosol)
   Genes: WP_007427142.1
Subsystem: Glycogen and sucrose metabolism

1. Serine-pyruvate aminotransferase, EC 2.6.1.51
   Pyruvate + L-Serine <=> L-Alanine + Hydroxypyruvate  (cytosol)
   Genes: WP_007427777.1
Subsystem: Alanine, aspartate and glutamate metabolism

1. Succinyl-coA reductase (NADPH), EC 1.2.1.76
   H+ + NADPH + Succinyl-CoA <=> CoA + NADP+ + Succinic semialdehyde  (cytosol)
   Genes: WP_007426281.1
Subsystem: Oxidoreduction of electron transfer metabolites

1. Succinate transport via ABC system
   ATP [cytosol] + H2O [cytosol] + Succinate [extracellular space] => ADP [cytosol] + H+ [cytosol] + Phosphate [cytosol] + Succinate [cytosol]
   Genes: WP_007427678.1
Subsystem: SUCC transport

1. Hydrogen peroxide reductase (thioredoxin), EC 1.11.1.16
   Hydrogen peroxide + Reduced thioredoxin => 2 H2O + Oxidized thioredoxin  (cytosol)
   Genes: (WP_007425525.1 and WP_007426711.1) or (WP_007426677.1 and WP_007426711.1)
Subsystem: Cofactor and Prosthetic Group Metabolism

1. Thiaminase, EC 3.5.99.2
   H2O + Thiamin => 4-Amino-5-hydroxymethyl-2-methylpyrimidine + 4-Methyl-5-(2-hydroxyethyl)-thiazole + H+  (cytosol)
Subsystem: Thiamine metabolism

1. Tryptophan transaminase, EC 2.6.1.27
   2-Oxoglutarate + L-Tryptophan <=> L-Glutamate + Indolepyruvate  (cytosol)
   Genes: WP_007426638.1 or WP_040610567.1 or WP_083848281.1
Subsystem: Tryptophan metabolism